Pathway: Flagellar assembly - Paragemmobacter aquarius
KEGG pathway geh02040
Organism: Paragemmobacter aquarius (Prokaryotes > Bacteria > Alphaproteobacteria > Paragemmobacter)
Derived from the reference map by orthology, which does not show that the pathway is active here.
Class: Cellular Processes > Cell motility

Genes
  HYN69_17825: flagellar hook-basal body protein FliE [K02408]
  fliE (HYN69_15280): flagellar hook-basal body complex protein FliE [K02408]
  fliF (HYN69_15275): flagellar M-ring protein FliF [K02409]
  fliG (HYN69_15270): flagellar motor switch protein FliG [K02410]
  HYN69_11080: flagellar motor switch protein FliG [K02410]
  HYN69_15265: flagellar assembly protein FliH [K02411]
  fliI (HYN69_17840): flagellum-specific ATP synthase FliI [K02412; EC 7.4.2.8]
  HYN69_15250: hypothetical protein [K02414]
  HYN69_17875: hypothetical protein [K02414]
  HYN69_17745: flagellar basal body protein FliL [K02415]
  HYN69_15245: flagellar basal body protein FliL [K02415]
  HYN69_17795: flagellar basal body-associated protein FliL [K02415]
  HYN69_09905: flagellar switch protein FliM [K02416]
  fliM (HYN69_15240): flagellar motor switch protein FliM [K02416]
  HYN69_17730: hypothetical protein [K02417]
  fliN (HYN69_15235): flagellar motor switch protein FliN [K02417]
  HYN69_15230: flagellar assembly protein FliO [K02418]
  fliP (HYN69_17725): flagellar biosynthetic protein FliP [K02419]
  HYN69_15225: flagellar biosynthetic protein FliP [K02419]
  HYN69_17820: flagellar biosynthetic protein FliQ [K02420]
  HYN69_17780: flagellar biosynthesis protein FliR [K02421]
  fliR (HYN69_15220): flagellar biosynthetic protein FliR [K02421]
  flhA (HYN69_01240): flagellar biosynthesis protein FlhA [K02400]
  HYN69_17775: flagellar biosynthesis protein FlhA [K02400]
  HYN69_17785: flagellar biosynthesis protein FlhB [K02401]
  HYN69_15215: flagellar biosynthesis protein FlhB [K02401]
  flgA (HYN69_01260): flagella basal body P-ring formation protein FlgA [K02386]
  flgA (HYN69_17805): flagella basal body P-ring formation protein FlgA [K02386]
  flgB (HYN69_17835): flagellar basal body rod protein FlgB [K02387]
  flgB (HYN69_15120): flagellar basal body rod protein FlgB [K02387]
  flgC (HYN69_15125): flagellar basal body rod protein FlgC [K02388]
  HYN69_17830: flagellar basal body rod protein FlgC [K02388]
  flgD (HYN69_17880): flagellar basal body rod modification protein [K02389]
  HYN69_15130: flagellar biosynthesis protein FlgD [K02389]
  HYN69_17705: flagellar biosynthesis protein FlgE [K02390]
  HYN69_15135: flagellar hook protein FlgE [K02390]
  flgF (HYN69_17815): flagellar basal-body rod protein FlgF [K02391]
  HYN69_15140: flagellar biosynthesis protein FlgF [K02391]
  flgG (HYN69_17810): flagellar basal-body rod protein FlgG [K02392]
  flgG (HYN69_15145): flagellar basal-body rod protein FlgG [K02392]
  HYN69_17800: flagellar basal body L-ring protein [K02393]
  HYN69_15150: flagellar biosynthesis protein FlgH [K02393]
  flgI (HYN69_17720): flagellar biosynthesis protein FlgA [K02394]
  HYN69_15155: flagellar biosynthesis protein FlgI [K02394]
  HYN69_15160: flagellar biosynthesis protein FlgJ [K02395]
  HYN69_17870: hypothetical protein [K02395]
  HYN69_17710: flagellar hook-associated protein FlgK [K02396]
  HYN69_15165: flagellar hook-associated protein FlgK [K02396]
  HYN69_17715: flagellar biosynthesis protein FlgL [K02397]
  HYN69_15170: flagellar hook-associated protein 3 [K02397]
  HYN69_01250: hypothetical protein [K09860]
  HYN69_17860: flagellin [K02406]
  HYN69_15190: flagellar filament protein [K02406]
  HYN69_15185: flagellar hook protein FliD [K02407]
  HYN69_15335: flagellar biosynthesis protein FliS [K02422]
  motA (HYN69_17760): flagellar motor stator protein MotA [K02556]
  HYN69_02515: flagellar motor protein PomA [K02556]
  HYN69_06860: flagellar motor protein PomA [K02556]
  HYN69_16015: peptidoglycan-binding protein [K02557]
  HYN69_06865: flagellar motor protein MotB [K02557]
  flgM (HYN69_01265): flagellar biosynthesis anti-sigma factor FlgM [K02398]
  HYN69_03685: RNA polymerase sigma factor RpoD [K03086]
  HYN69_15180: sigma-54-dependent Fis family transcriptional regulator [K10941]
  rpoN (HYN69_14520): RNA polymerase sigma-54 factor [K03092]
  rpoN (HYN69_15195): RNA polymerase sigma-54 factor [K03092]
  HYN69_15285: AAA family ATPase [K10943]
  HYN69_01230: FliA/WhiG family RNA polymerase sigma factor [K02405]
